# Pseudomonas aeruginosa CFSAN084950

Carbohydrate-active enzymes of this genome, by CAZy family (locus or protein name [GenBank protein]).
Taxonomy ID: 287
Lineage: cellular organisms; Bacteria; Pseudomonadati; Pseudomonadota; Gammaproteobacteria; Pseudomonadales; Pseudomonadaceae; Pseudomonas; group; Pseudomonas aeruginosa
Glycoside Hydrolases (GH) in 31 proteins; GlycosylTransferases (GT) in 49 proteins; Polysaccharide Lyases (PL) in 3 proteins; Carbohydrate Esterases (CE) in 4 proteins; Auxiliary Activitys (AA) in 1 proteins; Carbohydrate-Binding Modules (CBM) in 13 proteins

GH3
  GFD20_12310 (BglX) [QGF99594.1]
  GFD20_05245 (NagZ) [QGF98255.1]
GH13
  GFD20_10075 [QGF99170.1]
  GFD20_09945 (fragment) [QGF99145.1]
  GFD20_10130 [QGF99181.1]
  GFD20_10125 (TreS) [QGF99180.1]
GH17+GT2
  GFD20_15260 [QGG00160.1]
GH18+CBM12
  GFD20_09125 [QGF98995.1]
GH19
  GFD20_28150 [QGG02614.1]
GH23
  GFD20_05170 [QGF98240.1]
  GFD20_01330 (MltF) [QGF97511.1]
  GFD20_06060 [QGF98408.1]
GH23+CBM50+CBM50+CBM50
  GFD20_11850 [QGF99511.1]
GH37
  GFD20_08540 (TreA) [QGF98880.1]
GH39
  GFD20_09440 [QGF99057.1]
GH50
  GFD20_15865 [QGG00276.1]
GH73
  GFD20_15665 (FlgJ) [QGG00236.1]
GH77
  GFD20_10070 (MalQ) [QGF99169.1]
GH102
  GFD20_14890 [QGG00088.1]
GH103
  GFD20_00150 [QGF97285.1]
  GFD20_15220 [QGG00152.1]
  GFD20_18810 (MltB) [QGG00832.1]
  GFD20_00110 (MltB) [QGF97277.1]
GH166+CE21
  GFD20_04945 [QGF98196.1]
GH186
  GFD20_22240 (MdoG) [QGG01481.1]
GHnc
  GFD20_09475 [QGF99064.1]
  GFD20_05460 (MltG) [QGF98296.1]
  GFD20_00115 [QGF97278.1]
GT1
  GFD20_02685 [QGF97777.1]
GT2
  GFD20_15430 [QGG00189.1]
  GFD20_16040 [QGG02979.1]
  GFD20_04480 [QGF98114.1]
  GFD20_15635 [QGG00230.1]
  GFD20_17765 [QGG00634.1]
  GFD20_20920 [QGG01224.1]
  GFD20_14490 (fragment) [QGG02966.1]
  GFD20_09460 [QGF99061.1]
  GFD20_02415 (ArnC) [QGF97723.1]
  GFD20_02475 [QGF97735.1]
  GFD20_22235 (MdoH) [QGG01480.1]
  GFD20_21850 [QGG01403.1]
GT4
  GFD20_09445 [QGF99058.1]
  GFD20_24225 [QGG01860.1]
  GFD20_24195 [QGG01854.1]
  GFD20_09430 [QGF99055.1]
  GFD20_18125 [QGG00700.1]
  GFD20_24185 [QGG01852.1]
  GFD20_04970 [QGF98201.1]
  GFD20_14485 [QGG00014.1]
  GFD20_16890 [QGG00466.1]
  GFD20_04505 [QGF98119.1]
  GFD20_14515 [QGG02969.1]
  GFD20_24230 [QGG01861.1]
  GFD20_21870 [QGG01407.1]
  GFD20_14495 [QGG00015.1]
  GFD20_04160 [QGF98053.1]
  GFD20_21900 [QGG01413.1]
  GFD20_09435 [QGF99056.1]
  GFD20_24190 [QGG01853.1]
GT5
  GFD20_10060 (GlgA) [QGG02939.1]
GT9
  GFD20_21905 (WaaC) [QGG01414.1]
  GFD20_21910 (WaaF) [QGG01415.1]
GT19
  GFD20_01945 (LpxB) [QGF97634.1]
GT28
  GFD20_18645 (MurG) [QGG00801.1]
GT30
  GFD20_21790 [QGG01391.1]
GT35
  GFD20_10170 (GlgP) [QGF99189.1]
GT51
  GFD20_22075 [QGG01448.1]
  GFD20_20305 (MrcB) [QGG01109.1]
  GFD20_26755 (MtgA) [QGG02346.1]
GT83
  GFD20_02400 (ArnT) [QGF97720.1]
GT104
  GFD20_06130 (EarP) [QGF98420.1]
GT119
  GFD20_18650 (FtsW) [QGG00802.1]
  GFD20_00105 (RodA) [QGG02890.1]
GT121
  GFD20_21845 [QGG01402.1]
GT126
  GFD20_04475 [QGF98113.1]
GTnc
  GFD20_04485 [QGF98115.1]
PL5
  GFD20_02445 [QGF97729.1]
PL7
  GFD20_12020 [QGF99539.1]
  GFD20_15240 [QGG00156.1]
CE4
  GFD20_13840 (PuuE) [QGF99889.1]
CE9
  GFD20_01365 (NagA) [QGF97518.1]
CE11
  GFD20_18615 [QGG00795.1]
AA10+CBM73
  GFD20_16840 (CbpD) [QGG00456.1]
CBM48+GH13
  GFD20_10120 (GlgB) [QGF99179.1]
  GFD20_10085 (GlgX) [QGF99172.1]
  GFD20_10065 (TreZ) [QGF99168.1]
CBM50
  GFD20_21455 [QGG01327.1]
  GFD20_02045 [QGF97653.1]
  GFD20_21580 [QGG01349.1]
  GFD20_22785 (LysM) [QGG01587.1]
  GFD20_24900 [QGG01990.1]
CBMnc+CBM22
  GFD20_06545 [QGF98500.1]